LOC_Os01g46870 targets (part 3 of 11)
Oryza sativa Japonica Group, PlantRegMap

Genes with the motif in their promoter, continued:
LOC_Os03g11220, LOC_Os03g13230, LOC_Os05g16450, LOC_Os08g13300, LOC_Os03g30050, ChrSy.fgenesh.gene.67, LOC_Os09g14680, LOC_Os04g19870, LOC_Os01g37950, LOC_Os05g34970, LOC_Os02g57390, LOC_Os04g06650, LOC_Os07g11110, LOC_Os06g49090, LOC_Os02g56520, LOC_Os11g07070, LOC_Os01g22080, LOC_Os02g43810, LOC_Os11g32460, LOC_Os04g20280, LOC_Os03g08040, LOC_Os05g43970, LOC_Os04g43140, LOC_Os06g31650, LOC_Os04g43810,
LOC_Os08g39960, LOC_Os03g25250, LOC_Os03g40550, LOC_Os01g23940, LOC_Os02g30960, LOC_Os09g09600, LOC_Os07g45770, LOC_Os05g23830, LOC_Os01g46870, LOC_Os06g49510, LOC_Os10g40190, LOC_Os11g34305, LOC_Os01g42470, LOC_Os04g23580, LOC_Os08g18079, LOC_Os02g45390, LOC_Os09g38130, LOC_Os02g02970, LOC_Os07g30820, LOC_Os02g24340, LOC_Os09g12270, LOC_Os04g24610, LOC_Os01g19010, LOC_Os04g43400, LOC_Os11g30430,
LOC_Os08g04800, LOC_Os05g02610, LOC_Os10g01810, LOC_Os05g24540, LOC_Os02g12520, LOC_Os07g07870, LOC_Os04g12790, LOC_Os08g16410, LOC_Os03g50355, LOC_Os12g22270, ChrUn.fgenesh.gene.19, LOC_Os01g33050, LOC_Os03g11050, LOC_Os11g29330, LOC_Os01g54640, LOC_Os12g06300, LOC_Os06g16620, LOC_Os08g23900, LOC_Os02g15030, LOC_Os09g38740, LOC_Os07g08190, LOC_Os08g39470, LOC_Os02g24810, LOC_Os11g25130, LOC_Os03g06880,
LOC_Os05g03550, LOC_Os04g39814, LOC_Os01g03410, LOC_Os02g16600, LOC_Os03g38990, LOC_Os10g07310, LOC_Os12g07270, LOC_Os07g07290, LOC_Os06g20460, LOC_Os01g01540, LOC_Os08g36994, LOC_Os01g38510, LOC_Os11g36890, LOC_Os10g06540, LOC_Os09g34110, LOC_Os03g36390, LOC_Os04g40650, LOC_Os04g36010, LOC_Os04g26994, LOC_Os12g22790, LOC_Os01g54260, LOC_Os03g29184, LOC_Os03g57880, LOC_Os03g51390, LOC_Os02g21100,
LOC_Os06g09160, LOC_Os12g40619, LOC_Os06g01980, LOC_Os07g31340, LOC_Os08g03860, LOC_Os11g29390, LOC_Os01g73440, LOC_Os12g16130, LOC_Os03g22220, LOC_Os05g18790, LOC_Os05g17230, LOC_Os04g26350, LOC_Os03g08410, LOC_Os07g05580, LOC_Os09g14019, LOC_Os06g40210, LOC_Os06g43690, LOC_Os01g42550, LOC_Os02g43600, LOC_Os11g28590, LOC_Os05g21060, LOC_Os02g57670, LOC_Os01g45260, LOC_Os05g38280, LOC_Os02g15810,
LOC_Os02g04560, LOC_Os06g15620, LOC_Os04g11170, LOC_Os03g08110, LOC_Os06g07590, ChrSy.fgenesh.gene.71, LOC_Os12g01480, LOC_Os05g26550, LOC_Os02g12230, LOC_Os05g03490, LOC_Os02g43070, LOC_Os01g06410, LOC_Os07g16280, LOC_Os01g16590, LOC_Os12g11990, LOC_Os07g33170, LOC_Os03g04560, LOC_Os02g34030, LOC_Os10g17940, LOC_Os07g03980, LOC_Os07g24560, LOC_Os11g28480, LOC_Os08g41840, LOC_Os01g63080, LOC_Os09g23700,
LOC_Os08g08080, LOC_Os06g09570, LOC_Os09g23500, LOC_Os11g20554, LOC_Os10g24860, LOC_Os01g36630, LOC_Os10g35240, LOC_Os05g14660, LOC_Os04g23990, LOC_Os01g64980, LOC_Os12g42150, LOC_Os12g37640, LOC_Os07g39850, LOC_Os03g44800, LOC_Os07g45140, LOC_Os09g29570, LOC_Os01g12690, LOC_Os04g28390, LOC_Os05g01480, LOC_Os02g54690, LOC_Os12g12370, LOC_Os02g40420, LOC_Os10g11570, LOC_Os11g23850, LOC_Os10g01520,
LOC_Os04g49954, LOC_Os08g29669, LOC_Os09g23050, LOC_Os11g37640, LOC_Os06g06980, LOC_Os02g05440, LOC_Os07g32260, LOC_Os09g10710, LOC_Os01g29210, LOC_Os02g06810, LOC_Os09g38759, LOC_Os12g10840, LOC_Os01g43500, LOC_Os09g32948, LOC_Os11g37720, LOC_Os11g43610, LOC_Os12g10120, LOC_Os12g10650, LOC_Os05g33320, LOC_Os01g37410, LOC_Os12g13750, LOC_Os12g39590, LOC_Os06g47140, LOC_Os10g31830, LOC_Os11g37910,
LOC_Os10g03510, LOC_Os11g08410, LOC_Os06g24560, LOC_Os07g07140, LOC_Os03g60620, LOC_Os05g43170, LOC_Os03g01060, LOC_Os01g09130, LOC_Os09g29760, LOC_Os08g06260, LOC_Os07g39400, LOC_Os12g44280, LOC_Os12g01540, LOC_Os01g23970, LOC_Os06g23300, LOC_Os11g47640, LOC_Os07g33954, LOC_Os06g15550, LOC_Os01g42710, LOC_Os12g07240, LOC_Os12g02280, LOC_Os04g19470, LOC_Os10g24260, LOC_Os01g66480, LOC_Os09g31310,
LOC_Os02g24720, LOC_Os06g21550, LOC_Os10g36880, LOC_Os12g30350, LOC_Os02g33000, LOC_Os02g15710, LOC_Os06g38360, LOC_Os05g28270, LOC_Os11g02210, LOC_Os11g42760, LOC_Os11g32280, LOC_Os01g17250, LOC_Os09g36420, LOC_Os01g65610, LOC_Os09g16910, LOC_Os02g32210, LOC_Os07g38880, LOC_Os03g51210, LOC_Os05g45940, LOC_Os02g18620, LOC_Os04g47450, LOC_Os06g42600, LOC_Os10g34590, LOC_Os07g04180, LOC_Os05g50380,
LOC_Os01g13200, LOC_Os01g56430, LOC_Os09g02900, LOC_Os02g58170, LOC_Os07g03740, LOC_Os04g02840, ChrSy.fgenesh.gene.45, LOC_Os12g41890, LOC_Os01g43400, LOC_Os03g30460, LOC_Os06g49740, LOC_Os04g42560, LOC_Os03g59400, LOC_Os04g26090, LOC_Os01g18070, LOC_Os03g63800, LOC_Os05g34600, LOC_Os06g39140, LOC_Os03g30660, LOC_Os05g35540, LOC_Os05g41172, LOC_Os06g38430, LOC_Os05g32020, LOC_Os05g04650, LOC_Os01g08020,
LOC_Os01g19670, LOC_Os12g01950, LOC_Os09g24050, LOC_Os01g25130, LOC_Os09g33900, LOC_Os01g61260, LOC_Os06g29330, LOC_Os12g11800, LOC_Os07g26720, LOC_Os06g03990, LOC_Os02g56160, LOC_Os03g24030, LOC_Os06g36430, LOC_Os04g45340, LOC_Os10g26010, LOC_Os11g22120, LOC_Os11g34330, LOC_Os05g41720, LOC_Os11g34480, LOC_Os06g41590, LOC_Os01g19000, LOC_Os02g31020, LOC_Os08g43730, LOC_Os08g29180, LOC_Os04g06610,
LOC_Os03g47930, LOC_Os08g34290, LOC_Os02g24920, LOC_Os07g04460, LOC_Os03g05630, LOC_Os02g18460, LOC_Os01g53070, LOC_Os02g36320, LOC_Os11g07340, LOC_Os07g46920, LOC_Os08g35760, LOC_Os12g40500, LOC_Os02g41460, LOC_Os12g18490, LOC_Os04g42120, LOC_Os12g03960, LOC_Os07g44790, LOC_Os09g20800, LOC_Os02g42230, LOC_Os01g70880, LOC_Os09g36020, LOC_Os11g45560, LOC_Os09g19570, LOC_Os05g18480, LOC_Os05g45400,
LOC_Os06g44700, LOC_Os03g56370, LOC_Os11g17810, LOC_Os02g15200, LOC_Os02g30350, LOC_Os08g35540, LOC_Os10g05360, LOC_Os04g43570, LOC_Os03g55770, LOC_Os03g12400, LOC_Os02g36280, LOC_Os10g36480, LOC_Os12g16230, LOC_Os01g22560, LOC_Os10g15164, LOC_Os07g46010, LOC_Os01g13330, LOC_Os05g35720, LOC_Os07g49090, LOC_Os08g11980, LOC_Os03g41330, LOC_Os10g34670, LOC_Os05g26220, LOC_Os12g30880, LOC_Os02g52744,
LOC_Os02g02750, LOC_Os04g25080, LOC_Os08g10700, LOC_Os03g44750, LOC_Os11g36700, LOC_Os07g42580, LOC_Os07g34050, LOC_Os02g38650, LOC_Os10g35310, LOC_Os04g58010, LOC_Os03g49970, LOC_Os05g23220, LOC_Os08g13630, LOC_Os11g05500, LOC_Os03g53320, LOC_Os07g13660, LOC_Os05g31460, LOC_Os04g29860, LOC_Os10g09560, LOC_Os10g41360, LOC_Os08g31180, LOC_Os02g38050, LOC_Os02g31000, LOC_Os12g14840, LOC_Os12g08060,
LOC_Os04g32600, LOC_Os10g35950, LOC_Os08g02900, LOC_Os05g40580, LOC_Os01g74600, LOC_Os02g49130, LOC_Os07g05050, LOC_Os02g50630, LOC_Os03g37394, LOC_Os10g14270, LOC_Os04g05470, LOC_Os05g41670, LOC_Os03g49960, LOC_Os06g18920, LOC_Os03g33760, LOC_Os01g56640, LOC_Os02g34960, LOC_Os05g41590, LOC_Os12g35160, LOC_Os04g36020, LOC_Os04g08250, LOC_Os02g27840, LOC_Os05g38320, LOC_Os09g11250, LOC_Os11g26860,
LOC_Os05g38460, LOC_Os03g42870, LOC_Os11g40360, LOC_Os07g19030, LOC_Os11g19170, LOC_Os01g12090, LOC_Os02g12170, LOC_Os04g42490, LOC_Os09g02350, LOC_Os11g36740, LOC_Os10g08879, LOC_Os09g36930, LOC_Os03g62510, LOC_Os02g46730, LOC_Os04g14790, LOC_Os12g14000, LOC_Os06g26180, LOC_Os12g43450, LOC_Os01g62584, LOC_Os01g11360, LOC_Os10g37960, LOC_Os05g20810, LOC_Os09g11410, LOC_Os02g20230, LOC_Os02g30080,
LOC_Os02g15800, LOC_Os05g40430, LOC_Os06g37364, LOC_Os02g57000, LOC_Os03g57130, LOC_Os12g38110, LOC_Os01g34460, LOC_Os03g09150, LOC_Os12g08120, LOC_Os10g33960, LOC_Os02g12670, LOC_Os03g01120, LOC_Os02g36300, LOC_Os04g42800, LOC_Os01g72270, LOC_Os12g01350, LOC_Os07g23910, LOC_Os01g67290, LOC_Os03g52980, LOC_Os01g21380, LOC_Os02g47910, LOC_Os04g11750, LOC_Os07g30790, LOC_Os05g39850, LOC_Os01g65350,
LOC_Os08g08840, LOC_Os01g35830, LOC_Os05g48060, LOC_Os12g06840, LOC_Os03g19500, LOC_Os08g21450, LOC_Os03g46770, LOC_Os09g32350, LOC_Os11g34130, LOC_Os04g55770, LOC_Os12g23450, LOC_Os02g50570, LOC_Os12g30990, LOC_Os12g11790, LOC_Os08g24370, LOC_Os07g29180, LOC_Os12g35040, LOC_Os04g48240, LOC_Os06g49620, LOC_Os05g29090, LOC_Os10g28260, LOC_Os07g41580, LOC_Os03g26770, LOC_Os06g48660, LOC_Os01g13590,
LOC_Os01g65090, LOC_Os11g46180, LOC_Os04g47490, LOC_Os06g24320, LOC_Os01g08310, LOC_Os04g35730, LOC_Os05g49070, LOC_Os01g73040, LOC_Os01g72780, LOC_Os04g49530, LOC_Os04g19920, LOC_Os09g28920, LOC_Os11g41620, LOC_Os05g08840, LOC_Os01g11920, LOC_Os06g10800, LOC_Os12g36380, LOC_Os07g24498, LOC_Os04g15600, LOC_Os07g27690, LOC_Os03g11980, LOC_Os12g27050, LOC_Os06g02340, LOC_Os06g29060, LOC_Os02g07310,
LOC_Os12g06650, LOC_Os01g74146, LOC_Os08g18860, LOC_Os05g44290, LOC_Os03g05450, LOC_Os02g02020, LOC_Os08g03120, LOC_Os01g10180, LOC_Os03g29250, LOC_Os12g07750, LOC_Os09g34190, LOC_Os09g20960, LOC_Os10g12790, LOC_Os08g31360, LOC_Os09g39590, LOC_Os07g35760, LOC_Os10g22790, LOC_Os11g42670, LOC_Os02g44470, LOC_Os08g15460, LOC_Os02g27920, LOC_Os01g67700, LOC_Os08g05770, LOC_Os02g42270, LOC_Os12g38590,
LOC_Os07g28350, LOC_Os07g05270, LOC_Os08g07040, LOC_Os07g06760, LOC_Os04g42900, LOC_Os08g33010, LOC_Os07g46510, LOC_Os04g01610, LOC_Os12g37400, LOC_Os05g42170, LOC_Os07g31440, LOC_Os07g49320, LOC_Os08g02260, LOC_Os08g42800, LOC_Os03g16280, LOC_Os03g21530, LOC_Os04g21660, LOC_Os10g40410, LOC_Os07g05930, LOC_Os02g13440, LOC_Os09g08350, LOC_Os04g27440, LOC_Os04g52230, LOC_Os11g38040, LOC_Os04g35420,
LOC_Os11g37180, LOC_Os02g10240, LOC_Os07g43530, LOC_Os03g37760, LOC_Os04g36050, LOC_Os05g17640, LOC_Os09g03690, LOC_Os07g33420, LOC_Os08g16190, LOC_Os10g13990, LOC_Os10g05120, LOC_Os07g37570, LOC_Os12g07960, LOC_Os07g27120, LOC_Os04g25830, LOC_Os10g02340, LOC_Os06g45660, LOC_Os01g54600, LOC_Os05g49470, LOC_Os05g22630, LOC_Os02g16630, LOC_Os01g59310, LOC_Os11g08050, LOC_Os02g45830, LOC_Os05g28320,
LOC_Os01g58990, LOC_Os09g25530, LOC_Os05g38390, LOC_Os03g41300, LOC_Os09g25370, LOC_Os01g43170, LOC_Os05g30550, LOC_Os01g37600, LOC_Os10g34370, LOC_Os11g40200, LOC_Os05g26320, LOC_Os01g65370, LOC_Os04g15944, LOC_Os10g33660, LOC_Os06g42320, LOC_Os04g38980, LOC_Os01g02970, LOC_Os11g07640, LOC_Os05g02040, LOC_Os05g32710, LOC_Os05g48620, LOC_Os06g07710, LOC_Os07g33180, LOC_Os12g31650, LOC_Os01g34610,
LOC_Os10g29810, LOC_Os03g29510, LOC_Os12g26190, LOC_Os11g01540, LOC_Os04g17080, LOC_Os12g28860, LOC_Os07g36910, LOC_Os07g31450, LOC_Os10g06030, LOC_Os10g35210, LOC_Os05g08350, LOC_Os12g35580, LOC_Os08g32550, LOC_Os03g45744, LOC_Os05g41820, LOC_Os09g24220, LOC_Os05g23040, LOC_Os10g01860, LOC_Os08g14420, LOC_Os08g38000, LOC_Os02g35450, LOC_Os07g33520, LOC_Os09g15810, LOC_Os10g24580, LOC_Os09g35000,
LOC_Os07g13360, LOC_Os07g47380, LOC_Os06g40330, LOC_Os12g02560, LOC_Os11g02030, LOC_Os11g32369, LOC_Os09g31140, LOC_Os10g06710, LOC_Os08g23730, LOC_Os03g48050, LOC_Os05g11920, LOC_Os04g39140, LOC_Os06g38720, LOC_Os08g42820, LOC_Os09g34860, LOC_Os03g42040, LOC_Os01g05210, LOC_Os09g03140, LOC_Os04g19400, LOC_Os12g19260, LOC_Os02g50840, LOC_Os04g06850, LOC_Os01g41210, LOC_Os12g13130, LOC_Os08g37310,
LOC_Os01g06600, LOC_Os04g43550, LOC_Os08g06230, LOC_Os02g48880, LOC_Os05g48820, LOC_Os10g17110, LOC_Os05g49320, LOC_Os06g47110, LOC_Os03g33570, LOC_Os02g03600, LOC_Os06g45390, LOC_Os06g29380, LOC_Os10g21390, LOC_Os04g30480, LOC_Os07g19400, LOC_Os09g37446, LOC_Os05g29080, LOC_Os09g15830, LOC_Os05g35370, LOC_Os11g47443, LOC_Os08g44300, LOC_Os05g48900, LOC_Os09g01020, LOC_Os01g14180, LOC_Os10g24640,
LOC_Os12g21870, LOC_Os11g36300, LOC_Os08g11330, LOC_Os07g41570, LOC_Os02g52860, LOC_Os07g15280, ChrSy.fgenesh.gene.51, LOC_Os05g40640, LOC_Os11g38590, LOC_Os03g08190, LOC_Os07g03200, LOC_Os07g11450, LOC_Os01g31950, LOC_Os03g17610, LOC_Os11g34410, LOC_Os07g36390, LOC_Os06g01130, LOC_Os11g03940, LOC_Os03g25554, LOC_Os07g03328, LOC_Os03g63280, LOC_Os04g44780, LOC_Os03g47804, LOC_Os08g06220, LOC_Os11g28430,
LOC_Os10g29940, LOC_Os04g39770, LOC_Os09g36370, LOC_Os06g29710, LOC_Os03g22120, LOC_Os01g61690, LOC_Os07g28940, LOC_Os09g20600, LOC_Os10g40160, LOC_Os06g33160, LOC_Os10g41070, LOC_Os11g04700, LOC_Os09g27570, LOC_Os05g51080, LOC_Os10g34280, LOC_Os01g33980, LOC_Os08g17560, LOC_Os03g21950, LOC_Os11g04950, LOC_Os06g08410, LOC_Os02g27710, LOC_Os08g32720, LOC_Os02g17460, LOC_Os07g46030, LOC_Os03g47246,
LOC_Os11g09510, LOC_Os09g21380, LOC_Os02g11130, LOC_Os12g18910, LOC_Os11g02450, LOC_Os10g33855, LOC_Os11g11730, LOC_Os10g26280, LOC_Os01g66400, LOC_Os08g23220, LOC_Os01g45659, LOC_Os06g13100, LOC_Os01g37825, LOC_Os02g21170, LOC_Os12g42930, LOC_Os06g12020, LOC_Os11g34960, LOC_Os11g34080, LOC_Os03g13760, LOC_Os08g39200, LOC_Os04g54380, LOC_Os06g45250, LOC_Os02g19330, LOC_Os10g34120, LOC_Os02g12654,
LOC_Os05g36940, LOC_Os01g11970, LOC_Os01g19150, LOC_Os02g32730, LOC_Os10g33230, LOC_Os07g39310, LOC_Os04g45280, LOC_Os02g54730, LOC_Os01g21880, LOC_Os05g50550, LOC_Os01g68545, LOC_Os05g41110, LOC_Os09g15389, LOC_Os01g57420, LOC_Os08g06100, LOC_Os12g24659, LOC_Os04g47640, LOC_Os11g07030, LOC_Os04g56320, LOC_Os06g40770, LOC_Os01g67280, LOC_Os01g31170, LOC_Os05g50480, LOC_Os10g08950, LOC_Os10g36130,
LOC_Os07g06980, LOC_Os01g18680, LOC_Os07g22390, LOC_Os04g32150, LOC_Os10g35150, LOC_Os01g31450, LOC_Os03g26470, LOC_Os03g24530, LOC_Os03g05890, LOC_Os03g57280, LOC_Os02g31100, LOC_Os01g50100, LOC_Os09g21720, LOC_Os03g44530, LOC_Os06g11520, LOC_Os08g31860, LOC_Os10g31300, LOC_Os05g44950, LOC_Os02g26590, LOC_Os12g04740, LOC_Os04g05020, LOC_Os09g32940, LOC_Os08g20440, LOC_Os08g39710, LOC_Os08g08790,
LOC_Os03g42860, LOC_Os04g03420, LOC_Os06g09940, LOC_Os03g26420, LOC_Os01g23130, LOC_Os03g33150, LOC_Os07g29710, LOC_Os05g17210, LOC_Os08g19790, LOC_Os04g34050, LOC_Os03g09230, LOC_Os11g42580, LOC_Os08g13690, LOC_Os08g34410, LOC_Os02g53950, LOC_Os03g56460, LOC_Os06g30940, LOC_Os02g29980, LOC_Os07g15500, LOC_Os06g30020, LOC_Os06g41980, LOC_Os02g43830, LOC_Os11g37510, LOC_Os12g42870, LOC_Os08g37020,
LOC_Os05g15600, LOC_Os02g12370, LOC_Os05g50800, LOC_Os04g20490, LOC_Os11g47130, LOC_Os12g26100, LOC_Os09g02230, LOC_Os11g47870, LOC_Os07g48910, LOC_Os06g13700, LOC_Os11g39350, LOC_Os06g41550, LOC_Os08g42550, LOC_Os03g23920, LOC_Os07g34390, LOC_Os07g02180, LOC_Os09g21120, LOC_Os05g05800, LOC_Os06g37430, LOC_Os01g57510, LOC_Os08g21554, LOC_Os04g25790, LOC_Os03g53970, LOC_Os03g57190, LOC_Os01g63910,
LOC_Os04g01460, LOC_Os07g49290, LOC_Os05g13490, LOC_Os03g62250, LOC_Os05g12000, LOC_Os11g22390, LOC_Os10g30200, LOC_Os02g32410, LOC_Os06g40040, LOC_Os06g45040, LOC_Os12g04090, LOC_Os09g26490, LOC_Os08g34450, LOC_Os05g40720, LOC_Os04g08034, LOC_Os09g04720, LOC_Os07g38370, LOC_Os03g17830, LOC_Os10g29660, LOC_Os01g16550, LOC_Os03g16700, LOC_Os05g40860, LOC_Os09g29850, LOC_Os02g57870, LOC_Os07g24230,
LOC_Os02g06400, LOC_Os02g17470, LOC_Os05g05860, LOC_Os07g39800, LOC_Os08g14050, LOC_Os04g32430, LOC_Os04g51270, LOC_Os12g17830, LOC_Os03g11240, LOC_Os10g09710, LOC_Os07g46100, LOC_Os06g51250, LOC_Os11g47250, LOC_Os01g62650, LOC_Os07g26710, LOC_Os05g23255, LOC_Os07g12720, LOC_Os07g26140, LOC_Os09g15550, LOC_Os06g43060, LOC_Os01g48780, LOC_Os08g42050, LOC_Os08g30290, LOC_Os10g32060, LOC_Os02g50290,
LOC_Os09g29950, LOC_Os02g27720, LOC_Os03g15910, LOC_Os08g40860, LOC_Os12g43090, LOC_Os02g03700, LOC_Os08g07700, LOC_Os01g41550, LOC_Os12g13980, LOC_Os01g33000, LOC_Os09g21070, LOC_Os04g49960, LOC_Os04g56230, LOC_Os01g59510, LOC_Os02g50600, LOC_Os05g48280, LOC_Os01g37220, LOC_Os08g37920, LOC_Os04g56646, LOC_Os03g27200, LOC_Os06g50154, LOC_Os04g51990, LOC_Os08g09360, LOC_Os06g41650, LOC_Os07g24390,
LOC_Os01g06290, LOC_Os08g43120, LOC_Os07g04230, LOC_Os04g33840, LOC_Os07g49230, LOC_Os01g14080, LOC_Os12g02710, LOC_Os02g27380, LOC_Os06g08740, LOC_Os04g21610, LOC_Os04g11962, LOC_Os08g03530, LOC_Os04g55360, LOC_Os08g33470, LOC_Os07g25130, LOC_Os06g51200, LOC_Os10g33990, LOC_Os03g03190, LOC_Os05g39880, LOC_Os08g43320, LOC_Os06g16220, LOC_Os09g13680, LOC_Os02g53440, LOC_Os07g27050, LOC_Os02g28750,
LOC_Os12g10760, LOC_Os03g25510, LOC_Os10g06230, LOC_Os03g36700, LOC_Os05g05490, LOC_Os05g25400, LOC_Os06g37290, LOC_Os05g31410, LOC_Os04g52164, LOC_Os04g18780, LOC_Os01g45640, LOC_Os06g38330, LOC_Os04g44770, LOC_Os03g59520, LOC_Os06g02760, LOC_Os11g36910, LOC_Os07g14350, LOC_Os02g47130, LOC_Os01g25880, LOC_Os02g57590, LOC_Os01g28970, LOC_Os07g27140, LOC_Os07g09620, LOC_Os02g13770, LOC_Os03g10460,
LOC_Os07g39830, LOC_Os06g48920, LOC_Os08g28200, LOC_Os03g30040, LOC_Os02g38890, LOC_Os12g13460, LOC_Os04g28530, LOC_Os08g10400, LOC_Os08g05280, LOC_Os08g09450, LOC_Os05g44980, LOC_Os08g04670, LOC_Os03g19620, LOC_Os03g11140, LOC_Os02g01610, LOC_Os12g29300, LOC_Os09g09310, LOC_Os01g48770, LOC_Os02g33610, LOC_Os03g47980, LOC_Os09g11550, LOC_Os12g44010, LOC_Os04g30720, LOC_Os05g19590, LOC_Os01g34180,
LOC_Os06g33520, LOC_Os08g32680, ChrUn.fgenesh.gene.79, LOC_Os01g46440, LOC_Os07g15970, LOC_Os01g40570, LOC_Os10g39880, LOC_Os07g37156, LOC_Os06g41010, LOC_Os04g05030, LOC_Os01g05060, LOC_Os02g31200, LOC_Os08g30930, LOC_Os11g05990, LOC_Os01g51170, LOC_Os01g32510, LOC_Os11g12810, LOC_Os07g35260, LOC_Os05g49150, LOC_Os03g63260, LOC_Os05g39100, LOC_Os02g39210, LOC_Os01g10240, LOC_Os09g34880, LOC_Os08g09420,
LOC_Os09g32020, LOC_Os12g12060, LOC_Os12g02900, LOC_Os04g33550, LOC_Os02g54930, LOC_Os12g40530, LOC_Os02g37470, LOC_Os02g08310, LOC_Os05g51640, LOC_Os04g28720, LOC_Os04g51800, LOC_Os05g12500, LOC_Os09g12620, LOC_Os12g15300, LOC_Os02g48860, LOC_Os09g36890, LOC_Os07g29320, LOC_Os02g01480, LOC_Os01g55900, LOC_Os03g42710, LOC_Os11g45250, LOC_Os01g59750, LOC_Os07g07160, LOC_Os05g44090, ChrUn.fgenesh.gene.96,
LOC_Os10g33040, LOC_Os03g61890, LOC_Os05g11970, LOC_Os11g07680, LOC_Os10g36100, LOC_Os03g48840, LOC_Os09g14050, LOC_Os11g43760, LOC_Os12g10000, LOC_Os07g25070, LOC_Os03g08260, LOC_Os04g36680, LOC_Os01g20110, LOC_Os01g62120, LOC_Os01g45990, LOC_Os01g03220, LOC_Os06g51180, LOC_Os07g17180, LOC_Os05g11040, LOC_Os07g39960, LOC_Os12g02790, LOC_Os01g46680, LOC_Os10g28009, LOC_Os02g51840, LOC_Os02g15885,
LOC_Os06g47060, LOC_Os07g43180, LOC_Os02g38920, LOC_Os05g07050, LOC_Os02g46980, LOC_Os05g10810, LOC_Os11g16290, LOC_Os08g32360, LOC_Os12g04480, LOC_Os04g04790, LOC_Os01g62670, LOC_Os10g12330, LOC_Os02g42170, LOC_Os03g08624, LOC_Os11g08610, LOC_Os03g13940, LOC_Os09g11130, LOC_Os05g49800, LOC_Os12g07010, LOC_Os01g52980, LOC_Os07g12160, LOC_Os02g14330, LOC_Os12g05510, LOC_Os07g10000, LOC_Os08g37260,
LOC_Os03g27760, LOC_Os12g19570, LOC_Os11g40600, LOC_Os02g55270, LOC_Os02g57850, LOC_Os01g04580, LOC_Os01g57790, LOC_Os05g49660, LOC_Os10g17180, LOC_Os06g51500, LOC_Os03g27030, LOC_Os06g48889, LOC_Os06g49080, LOC_Os07g47290, LOC_Os01g43410, LOC_Os01g43470, LOC_Os02g35220, LOC_Os02g43920, LOC_Os01g11980, LOC_Os07g41370, LOC_Os12g21920, LOC_Os06g20470, LOC_Os08g32750, LOC_Os10g25502, LOC_Os11g37190,
LOC_Os05g07250, LOC_Os04g19310, LOC_Os08g15920, LOC_Os06g43540, LOC_Os07g45290, LOC_Os05g02870, LOC_Os04g08550, LOC_Os05g16130, LOC_Os02g28630, LOC_Os04g35860, LOC_Os04g57440, LOC_Os03g22570, LOC_Os03g03910, LOC_Os03g28400, LOC_Os10g41090, LOC_Os05g49164, LOC_Os06g31880, LOC_Os10g21500, LOC_Os02g09810, LOC_Os05g04060, LOC_Os01g09500, LOC_Os06g01460, LOC_Os10g01460, LOC_Os09g11840, LOC_Os11g11230,
LOC_Os07g38270, LOC_Os05g45760, LOC_Os07g13940, LOC_Os11g03720, LOC_Os08g22310, LOC_Os10g21574, LOC_Os04g31010, LOC_Os02g18784, LOC_Os05g07690, LOC_Os07g25560, LOC_Os06g45170, LOC_Os07g10340, LOC_Os06g14406, LOC_Os04g02620, LOC_Os03g43980, LOC_Os01g69279, LOC_Os02g53450, LOC_Os03g38880, LOC_Os01g38580, LOC_Os06g01430, LOC_Os03g27070, LOC_Os12g41970, LOC_Os09g20010, LOC_Os07g36510, LOC_Os10g26250,
LOC_Os03g24390, LOC_Os05g04070, LOC_Os01g15290, LOC_Os04g32870, LOC_Os12g23210, LOC_Os01g04910, LOC_Os02g01830, LOC_Os04g06670, LOC_Os09g19210, LOC_Os12g42910, LOC_Os01g21660, LOC_Os01g40320, LOC_Os02g52540, LOC_Os01g59480, LOC_Os05g33500, LOC_Os06g44870, LOC_Os02g12320, LOC_Os12g31820, LOC_Os08g01570, LOC_Os07g24630, LOC_Os02g53230, LOC_Os12g24270, LOC_Os10g19970, LOC_Os11g23242, LOC_Os08g29310,
LOC_Os10g29410, LOC_Os09g21270, LOC_Os12g17730, LOC_Os03g31290, LOC_Os09g20570, LOC_Os01g05120, LOC_Os09g39950, LOC_Os01g53170, LOC_Os12g07980, LOC_Os03g57950, LOC_Os06g40220, LOC_Os04g48480, LOC_Os11g32580, LOC_Os02g19580, LOC_Os03g49650, LOC_Os05g50090, LOC_Os12g35030, LOC_Os10g23230, LOC_Os08g10050, LOC_Os03g09830, LOC_Os12g38250, LOC_Os08g10090, LOC_Os10g38760, LOC_Os12g11170, LOC_Os01g35860,
LOC_Os02g25600, LOC_Os04g24830, LOC_Os07g07360, LOC_Os01g13820, LOC_Os02g48130, LOC_Os10g03780, LOC_Os07g48820, LOC_Os03g07510, LOC_Os09g11830, LOC_Os01g70310, LOC_Os08g02750, LOC_Os01g59340, LOC_Os09g29180, SPO11-1, LOC_Os03g26850, LOC_Os02g04690, LOC_Os08g06490, LOC_Os06g51270, LOC_Os09g39754, LOC_Os07g42880, LOC_Os04g46030, LOC_Os07g43850, LOC_Os05g09660, LOC_Os04g10460, LOC_Os06g10940,
LOC_Os03g32160, LOC_Os02g26294, LOC_Os04g52130, LOC_Os12g23110, LOC_Os06g51140, LOC_Os08g04280, LOC_Os08g09930, LOC_Os05g20390, LOC_Os01g56190, LOC_Os12g22750, LOC_Os10g24110, LOC_Os07g42950, LOC_Os11g39140, LOC_Os11g32930, LOC_Os12g22670, LOC_Os02g51190, LOC_Os03g49524, LOC_Os12g31470, LOC_Os08g38330, LOC_Os11g19710, LOC_Os11g44150, LOC_Os03g58350, LOC_Os06g10700, LOC_Os05g18070, LOC_Os05g03110,
LOC_Os03g24770, LOC_Os04g05120, LOC_Os09g01310, LOC_Os07g43270, LOC_Os01g31124, LOC_Os08g34960, LOC_Os08g08530, LOC_Os04g28170, LOC_Os09g31060, LOC_Os01g45390, LOC_Os07g33450, LOC_Os09g31300, LOC_Os01g16440, LOC_Os10g04850, LOC_Os01g12390, LOC_Os07g46039, LOC_Os08g15290, LOC_Os04g35280, LOC_Os01g12880, LOC_Os01g16610, LOC_Os11g14320, LOC_Os02g35780, LOC_Os02g49280, LOC_Os09g32025, LOC_Os01g71540,
LOC_Os07g32890, LOC_Os11g13550, LOC_Os09g03710, LOC_Os01g43520, LOC_Os03g43430, LOC_Os01g50820, LOC_Os07g48210, LOC_Os01g24930, LOC_Os03g36080, LOC_Os04g44240, LOC_Os05g05560, LOC_Os04g38310, LOC_Os11g22130, LOC_Os01g21990, LOC_Os03g05800, LOC_Os04g18030, LOC_Os06g44220, LOC_Os05g04990, LOC_Os10g17000, LOC_Os09g37760, LOC_Os10g02830, LOC_Os08g32730, LOC_Os09g17440, LOC_Os10g38386, LOC_Os01g62900,
LOC_Os03g58180, LOC_Os01g02720, LOC_Os11g43820, LOC_Os01g45450, LOC_Os09g39220, LOC_Os11g43770, LOC_Os11g14390, LOC_Os09g24690, LOC_Os03g26980, LOC_Os10g33840, LOC_Os03g47110, LOC_Os03g10180, LOC_Os08g25680, LOC_Os11g08140, LOC_Os12g33460, LOC_Os01g50970, LOC_Os02g10360, LOC_Os04g13690, LOC_Os02g13790, LOC_Os01g56235, LOC_Os08g29610, LOC_Os02g55090, LOC_Os07g28880, LOC_Os07g01170, LOC_Os07g03160,
LOC_Os04g53130, LOC_Os01g72920, LOC_Os01g70820, LOC_Os04g51760, LOC_Os05g48300, LOC_Os05g37710, LOC_Os07g22620, LOC_Os03g17570, LOC_Os02g52480, LOC_Os02g17590, LOC_Os11g32360, LOC_Os05g40120, LOC_Os01g09460, LOC_Os10g03855, LOC_Os04g31140, LOC_Os01g42400, LOC_Os10g39084, LOC_Os09g33610, LOC_Os05g19230, LOC_Os02g41730, LOC_Os05g30670, LOC_Os01g71980, LOC_Os03g22960, LOC_Os06g38140, LOC_Os10g40010,
LOC_Os12g04710, LOC_Os11g47960, LOC_Os06g11330, LOC_Os05g43640, LOC_Os06g47300, LOC_Os07g37930, LOC_Os01g61810, LOC_Os07g22400, LOC_Os07g46800, LOC_Os05g30880, LOC_Os05g29000, LOC_Os05g23290, LOC_Os11g35810, LOC_Os10g25110, LOC_Os11g17040, LOC_Os07g35030, LOC_Os12g35470, LOC_Os02g20860, LOC_Os02g34810, LOC_Os08g31290, LOC_Os08g34750, LOC_Os02g10400, LOC_Os04g39360, LOC_Os01g62945, LOC_Os04g55790,
LOC_Os03g06139, LOC_Os12g03304, LOC_Os05g37050, LOC_Os12g27180, LOC_Os06g18690, LOC_Os01g13720, LOC_Os09g04590, LOC_Os01g39170, LOC_Os09g03110, LOC_Os04g09500, LOC_Os12g09470, LOC_Os03g11390, LOC_Os08g02130, LOC_Os05g38300, LOC_Os11g37680, LOC_Os10g08230, LOC_Os02g03440, LOC_Os06g17270, LOC_Os07g05710, LOC_Os08g26800, LOC_Os10g26859, LOC_Os04g37530, LOC_Os03g07739, LOC_Os02g43310, LOC_Os02g16590,
LOC_Os03g55260, LOC_Os09g11240, LOC_Os02g47120, LOC_Os03g01620, LOC_Os07g46600, LOC_Os06g17760, LOC_Os07g12260, LOC_Os04g55980, LOC_Os11g08980, LOC_Os02g33750, LOC_Os07g24880, LOC_Os05g23570, LOC_Os05g30920, LOC_Os06g43820, LOC_Os06g33590, LOC_Os08g34340, LOC_Os01g25040, KIN14I, LOC_Os03g01210, LOC_Os05g28720, LOC_Os02g27290, LOC_Os02g17840, LOC_Os03g32930, LOC_Os12g41620, LOC_Os10g20630,
LOC_Os04g22570, LOC_Os11g39050, LOC_Os01g28350, LOC_Os03g57400, LOC_Os10g38930, LOC_Os11g05850, LOC_Os02g32940, LOC_Os03g18620, LOC_Os06g43490, LOC_Os06g37140, LOC_Os10g37650, LOC_Os03g28180, LOC_Os12g30320, LOC_Os02g17930, LOC_Os02g49830, LOC_Os05g35770, LOC_Os07g18290, ChrSy.fgenesh.gene.5, LOC_Os10g35520, LOC_Os05g39090, LOC_Os07g06240, LOC_Os01g59180, LOC_Os08g13090, LOC_Os09g32220, LOC_Os07g39910,
LOC_Os12g34170, LOC_Os10g35650, LOC_Os01g43020, LOC_Os05g13860, LOC_Os12g07760, LOC_Os06g09860, LOC_Os06g21190, LOC_Os03g59710, LOC_Os04g39370, LOC_Os07g46630, LOC_Os05g35290, LOC_Os06g24920, LOC_Os08g39560, LOC_Os01g55740, LOC_Os10g36340, LOC_Os08g01930, LOC_Os01g56560, LOC_Os03g29660, LOC_Os06g44040, LOC_Os03g33509, LOC_Os07g10080, LOC_Os02g01250, LOC_Os09g35630, LOC_Os07g44740, LOC_Os11g29810,
LOC_Os01g19140, LOC_Os03g59020, LOC_Os05g28970, LOC_Os02g45460, LOC_Os01g09650, LOC_Os03g18840, LOC_Os05g18350, LOC_Os05g33610, LOC_Os10g33620, LOC_Os01g53820, LOC_Os02g37440, LOC_Os01g03860, LOC_Os04g13470, LOC_Os03g36650, ChrUn.fgenesh.gene.85, LOC_Os01g61044, LOC_Os01g37100, LOC_Os05g07790, LOC_Os01g38660, LOC_Os01g39134, LOC_Os12g05280, LOC_Os03g53510, LOC_Os04g18280, LOC_Os10g36390, LOC_Os08g05140,
LOC_Os01g27880, LOC_Os04g37860, LOC_Os03g30080, LOC_Os12g23720, LOC_Os03g22320, LOC_Os06g37130, LOC_Os02g02030, LOC_Os02g24020, LOC_Os02g30590, LOC_Os01g06080, LOC_Os10g02400, LOC_Os02g09710, LOC_Os02g33160, LOC_Os04g51900, LOC_Os05g27400, LOC_Os07g29570, LOC_Os01g74500, LOC_Os07g38690, LOC_Os06g49270, LOC_Os10g05880, LOC_Os09g32930, LOC_Os12g30560, LOC_Os03g22060, LOC_Os08g37550, LOC_Os09g19700,
LOC_Os12g10920, LOC_Os01g54770, LOC_Os03g21990, LOC_Os04g34640, LOC_Os05g32440, LOC_Os01g03989, LOC_Os03g30092, LOC_Os03g19000, LOC_Os03g17440, LOC_Os02g20880, LOC_Os07g25340, LOC_Os05g40620, LOC_Os03g13984, LOC_Os07g32170, LOC_Os01g67420, LOC_Os03g28190, LOC_Os02g13400, LOC_Os03g37540, LOC_Os09g20490, LOC_Os02g11080, LOC_Os10g08570, LOC_Os06g11530, LOC_Os07g43970, LOC_Os09g38750, LOC_Os04g05880,
LOC_Os08g04810, LOC_Os02g45220, LOC_Os05g49980, LOC_Os03g03390, LOC_Os11g05340, LOC_Os06g01170, LOC_Os01g32990, LOC_Os09g22210, LOC_Os06g49810, LOC_Os12g32630, LOC_Os02g58260, LOC_Os10g15240, LOC_Os09g04360, LOC_Os04g16870, LOC_Os11g14600, LOC_Os05g33760, LOC_Os03g11819, LOC_Os12g04860, LOC_Os03g30730, LOC_Os02g35890, LOC_Os07g09950, LOC_Os06g13650, LOC_Os01g55280, LOC_Os02g30890, LOC_Os01g67770,
LOC_Os06g42840, LOC_Os03g59140, LOC_Os01g19910, LOC_Os08g41250, LOC_Os01g10270, LOC_Os04g01980, LOC_Os10g03550, LOC_Os06g03910, LOC_Os12g07590, LOC_Os12g10690, LOC_Os10g37899, LOC_Os02g29150, LOC_Os11g07620, LOC_Os09g11230, LOC_Os10g33740, LOC_Os03g45370, LOC_Os05g23270, LOC_Os09g13100, LOC_Os02g55530, LOC_Os06g24910, LOC_Os05g41166, LOC_Os02g30050, LOC_Os08g31840, LOC_Os08g08950, LOC_Os04g07610,
LOC_Os02g18490, LOC_Os07g05190, LOC_Os08g20420, LOC_Os02g10630, LOC_Os08g07830, LOC_Os04g34580, LOC_Os01g42210, LOC_Os08g41590, LOC_Os09g12780, LOC_Os03g29830, LOC_Os02g21310, LOC_Os08g19610, LOC_Os06g39344, LOC_Os03g46230, LOC_Os09g08620, LOC_Os05g31560, LOC_Os03g02600, LOC_Os08g07660, LOC_Os09g12560, LOC_Os10g06310, LOC_Os01g09510, LOC_Os06g43044, LOC_Os06g49350, LOC_Os08g16420, LOC_Os09g38060,
LOC_Os10g29100, LOC_Os05g51790, LOC_Os06g35510, LOC_Os12g39470, LOC_Os03g27770, LOC_Os08g13110, LOC_Os08g07140, LOC_Os09g32540, LOC_Os05g22270, LOC_Os08g23880, LOC_Os06g14420, LOC_Os03g19540, LOC_Os06g07887, LOC_Os03g40170, LOC_Os03g37900, LOC_Os03g52420, LOC_Os10g29000, LOC_Os09g39170, LOC_Os07g35550, LOC_Os11g33050, LOC_Os03g40780, ChrUn.fgenesh.gene.88, LOC_Os07g46300, LOC_Os01g20120, LOC_Os12g39370
